Exchange and demand reactions in Bordetella avium 197N
Subsystem of EMBL GEMs Bordetella avium 197N, a genome-scale metabolic model of Bordetella avium 197N. It holds 142 reactions.

Boundary reactions, extracellular space, both ways: H2O; H+; 2-Phosphoglycolate; L-Leucine; L-Alanine; Chloride; L-Arabinose; 4-Aminobutanoate; Acetoacetate; Acetaldehyde; Acetate; Choline; Phosphate; R Acetoin; Ammonium; Adenine; 2-Oxoglutarate; L-Malate; D-Alanyl-D-alanine; L-Asparagine; D-Alanine; L-Glutamine; Glycine; L-Threonine; L-Arginine; Cys-Gly; N-Acetyl-D-glucosamine(anhydrous)N-Acetylmuramic acid; Fe3+; L-Lysine; Ornithine; L-Aspartate; Arsenite; Arsenate; Potassium; L-Proline; Beta-Alanine; Methanol; Butanesulfonate; Butanesulfonate; Butyrate (n-C4:0); Benzoate; Calcium; 1,5-Diaminopentane; Catechol; Magnesium; Mn2+; Co2+; Zinc; Succinate; Cold adapted KDO(2)-lipid (A); CO2; Core oligosaccharide lipid A; Cu2+; O2; L-Glutamate; Diacetyl; Decanoate (n-C10:0); Phosphoethanolamine KDO(2)-lipid (A); Hexadecanoate (n-C16:0); Ethanolamine; Ethanesulfonate; Ethanesulfonate; Ethanol; H2; Fe2+; Enterochelin; Fe-enterobactin; Formamide; Fumarate; Sn-Glycero-3-phosphocholine; Sn-Glycero-3-phosphoethanolamine; Sn-Glycero-3-phospho-1-inositol; Glycerophosphoserine; Reduced glutathione; D-Glucuronate; Glycerol 3-phosphate; Glycine betaine; Glycerol 2-phosphate; Glycerol; 4-Amino-4-deoxy-L-arabinose modified core oligosaccharide lipid A (G. metallireducens, variant 1); Guanine; Hydrogen sulfide; 3-hydroxycinnamic acid; Hexanesulfonate; L-Histidine; L-Homoserine; 4-Hydroxyphenylacetate; 3-(3-hydroxy-phenyl)propionate; Hypoxanthine; Taurine; Isobutyrate; L-Isoleucine; Isethionic acid; Isethionate; KDO(2)-lipid IV(A); KDO(2)-lipid (A); Hepta-acylated core oligosaccharide lipid A (E. coli); Hepta-acylated KDO(2)-lipid (A); D-Malate; Maltopentaose; D-Mannose 6-phosphate; L-Methionine; Molybdate; Methanesulfonate; Nitrite; Nitrate; Nitric oxide; Oxaloacetate; Undecaprenyl diphosphate galactose-rhamnose-mannose-abequose-acetyl; Octanoate (n-C8:0); Orotate; Phenylacetic acid; Propionate (n-C3:0); Phenylpropanoate; L-Prolinylglycine; Putrescine; Pyruvate; Sulfate; L-Valine; Urea; Salmochelin-S4-Fe-III; Salmochelin-S4; Shikimate; Sulfur; Sulfoacetate; Sulfoacetate; Thymine; Toluene; Trehalose; Thiosulfate; Uracil; Xanthine; Xanthosine.

Boundary reactions, cytosol, leaves the system: 2-Octaprenyl-6-hydroxyphenol; P-Cresol; 4-Hydroxy-benzyl alcohol; 5'-deoxyribose; Aminoacetaldehyde; Bis-molybdopterin guanine dinucleotide; Heme O; Lipoate (protein bound); Siroheme.